Tetrahydrofolate interconversion in Stutzerimonas zhaodongensis

Class: One-carbon metabolism. Proteins placed by automatic annotation (unreviewed entries).

Member: glycine hydroxymethyltransferase (EC 2.1.2.1). Genes: glyA (EA797_13735, A0A3M2HNC6), glyA (EA797_13795, A0A3M2HSB4)
  (6R)-5,10-methylene-5,6,7,8-tetrahydrofolate + glycine + H2O = (6S)-5,6,7,8-tetrahydrofolate + L-serine [RHEA:15481]
Member: methylenetetrahydrofolate reductase (NADH) (EC 1.5.1.54); methylenetetrahydrofolate reductase [NAD(P)H] (EC 1.5.1.20). Genes: metF (EA797_01920, A0A3M2HV42)
  (6S)-5-methyl-5,6,7,8-tetrahydrofolate + NAD(+) = (6R)-5,10-methylene-5,6,7,8-tetrahydrofolate + NADH + H(+) [RHEA:19821]
Member: methylenetetrahydrofolate dehydrogenase (NADP(+)) (EC 1.5.1.5); methenyltetrahydrofolate cyclohydrolase (EC 3.5.4.9). Genes: folD (EA797_17160, A0A3M2HNA4)
  (6R)-5,10-methylene-5,6,7,8-tetrahydrofolate + NADP(+) = (6R)-5,10-methenyltetrahydrofolate + NADPH [RHEA:22812]
  (6R)-5,10-methenyltetrahydrofolate + H2O = (6R)-10-formyltetrahydrofolate + H(+) [RHEA:23700]
